A KEGG organism pathway
Organism: Neisseria animaloris (Prokaryotes > Bacteria > Betaproteobacteria > Neisseria)
Projected from a reference pathway through KEGG orthologs, so not all of it need apply to this organism.

Genes
- NCTC12227_00806: ABC transporter periplasmic binding protein, amino acid [K02424]
- rpoD (NCTC12227_00191): RNA polymerase sigma factor RpoD [K03086]
- NCTC12227_01781: rna polymerase sigma-54 factor rpon [K03092]

Name of this pathway: Flagellar assembly - Neisseria animaloris
KEGG pathway nani02040
Class: Cellular Processes > Cell motility
